Pathway: Nicotinate and nicotinamide metabolism - Citrobacter rodentium
KEGG pathway cro00760
Organism: Citrobacter rodentium (Prokaryotes > Bacteria > Enterobacteria > Citrobacter)
Projected from a reference pathway through KEGG orthologs, so not all of it need apply to this organism.
Class: Metabolism > Metabolism of cofactors and vitamins

NAD biosynthesis, aspartate => quinolinate => NAD (module M00115, complete in this genome)
1. L-Aspartate => Iminoaspartate. L-Aspartate + Oxygen <=> Iminoaspartate + Hydrogen peroxide (R00481, EC 1.4.3.16). Catalysed by L-aspartate oxidase: nadB (ROD_25211).
2. Iminoaspartate => Quinolinate. Quinolinate + 2 H2O + Orthophosphate <=> Iminoaspartate + Glycerone phosphate (R04292, EC 2.5.1.72). Catalysed by quinolinate synthase: nadA (ROD_07381).
3. Quinolinate => Nicotinate D-ribonucleotide. Nicotinate D-ribonucleotide + Diphosphate + CO2 <=> Quinolinate + 5-Phospho-alpha-D-ribose 1-diphosphate (R03348, EC 2.4.2.19). Catalysed by nicotinate-nucleotide pyrophosphorylase (carboxylating): nadC (ROD_01131).
4. Nicotinate D-ribonucleotide <=> Deamino-NAD+. ATP + Nicotinate D-ribonucleotide <=> Diphosphate + Deamino-NAD+ (R03005, EC 2.7.7.1, 2.7.7.18). Catalysed by nicotinate-nucleotide adenylyltransferase: nadD (ROD_06591); HTH-type transcriptional regulator, transcriptional repressor of NAD biosynthesis genes: nadR (ROD_49131).
5. Deamino-NAD+ => NAD+. ATP + Deamino-NAD+ + Ammonia <=> AMP + Diphosphate + NAD+ (R00189, EC 6.3.1.5). Catalysed by NAD+ synthase: nadE (ROD_13161).

Further reactions
- Succinate semialdehyde => Succinate. Succinate semialdehyde + NAD+ + H2O <=> Succinate + NADH + H+ (R00713, EC 1.2.1.16, 1.2.1.24). Catalysed by succinate-semialdehyde dehydrogenase / glutarate-semialdehyde dehydrogenase: gabD (ROD_45761); succinate-semialdehyde dehydrogenase: ROD_15181.
- Succinate semialdehyde => Succinate. Succinate semialdehyde + NADP+ + H2O <=> Succinate + NADPH + H+ (R00714, EC 1.2.1.16, 1.2.1.79). Catalysed by succinate-semialdehyde dehydrogenase / glutarate-semialdehyde dehydrogenase: gabD; succinate-semialdehyde dehydrogenase: ROD_15181.
- Nicotinate D-ribonucleotide <=> Nicotinate. Nicotinate D-ribonucleotide + Diphosphate + ADP + Orthophosphate <=> Nicotinate + 5-Phospho-alpha-D-ribose 1-diphosphate + ATP + H2O + H+ (R01724, EC 6.3.4.21). Catalysed by nicotinate phosphoribosyltransferase: pncB (ROD_10001).
- Nicotinate D-ribonucleotide => Nicotinate D-ribonucleoside. Nicotinate D-ribonucleotide + H2O <=> Nicotinate D-ribonucleoside + Orthophosphate (R03346, EC 3.1.3.5). Catalysed by 5'-nucleotidase: nagD (ROD_06771); 5'/3'-nucleotidase: surE (ROD_30651); 5'-nucleotidase / UDP-sugar diphosphatase: ushA (ROD_05381).
- Nicotinate D-ribonucleoside <=> Nicotinate. Nicotinate D-ribonucleoside + Orthophosphate <=> Nicotinate + alpha-D-Ribose 1-phosphate + H+ (R02295, EC 2.4.2.1). Catalysed by purine-nucleoside phosphorylase: deoD (ROD_49071).
- Deamino-NAD+ => Nicotinate D-ribonucleotide. Deamino-NAD+ + H2O <=> AMP + Nicotinate D-ribonucleotide (R03004, EC 3.6.1.22, 3.6.1.9). Catalysed by NAD+ diphosphatase: nudC (ROD_37561); nucleoside triphosphate diphosphatase: mazG (ROD_30331).
- Nicotinamide => Nicotinate. Nicotinamide + H2O <=> Nicotinate + Ammonia (R01268, EC 3.5.1.19). Catalysed by nicotinamidase/pyrazinamidase: pncA (ROD_12901).
- NAD+ => Nicotinamide D-ribonucleotide. NAD+ + H2O <=> AMP + Nicotinamide D-ribonucleotide (R00103, EC 3.6.1.22, 3.6.1.9). Catalysed by NAD+ diphosphatase: nudC; nucleoside triphosphate diphosphatase: mazG.
- Nicotinamide D-ribonucleotide <=> NAD+. ATP + Nicotinamide D-ribonucleotide <=> Diphosphate + NAD+ (R00137, EC 2.7.7.1, 2.7.7.18). Catalysed by nicotinate-nucleotide adenylyltransferase: nadD; HTH-type transcriptional regulator, transcriptional repressor of NAD biosynthesis genes: nadR.
- NAD+ => NADP+. ATP + NAD+ <=> ADP + NADP+ (R00104, EC 2.7.1.23). Catalysed by NAD+ kinase: ppnK (ROD_25641).
- NAD+ <=> NADP+. NADPH + NAD+ <=> NADP+ + NADH (R00112, EC 1.6.1.1). Catalysed by NAD(P) transhydrogenase: udhA (ROD_37831).
- NAD+ => Nicotinamide. NAD+ + Histone N6-acetyl-L-lysine + H2O <=> Nicotinamide + Histone-L-lysine + O-Acetyl-ADP-ribose + H+ (R10633, EC 2.3.1.286). Catalysed by NAD-dependent protein deacetylase/lipoamidase: npdA (ROD_11871).
- NAD+ => Nicotinamide. NAD+ + Protein N6-acetyl-L-lysine + H2O <=> Nicotinamide + Protein lysine + O-Acetyl-ADP-ribose + H+ (R10634, EC 2.3.1.286). Catalysed by NAD-dependent protein deacetylase/lipoamidase: npdA.
- NAD+ <=> NADP+. NADPH + NAD+ + H+ <=> NADP+ + NADH + H+ (R13176, EC 7.1.1.1). Catalysed by proton-translocating NAD(P)+ transhydrogenase subunit alpha: pntA (ROD_14621); proton-translocating NAD(P)+ transhydrogenase subunit beta: pntB (ROD_14631).
- Nicotinamide D-ribonucleotide => Nicotinate D-ribonucleotide. Nicotinamide D-ribonucleotide + H2O <=> Nicotinate D-ribonucleotide + Ammonia (R02322, EC 3.5.1.42). Catalysed by nicotinamide-nucleotide amidase: ROD_31141.
- Nicotinamide D-ribonucleotide => Nicotinamide-beta-riboside. Nicotinamide D-ribonucleotide + H2O <=> Nicotinamide-beta-riboside + Orthophosphate (R02323, EC 3.1.3.5). Catalysed by 5'-nucleotidase: nagD; 5'/3'-nucleotidase: surE; 5'-nucleotidase / UDP-sugar diphosphatase: ushA.
- Nicotinamide-beta-riboside <=> Nicotinamide. Nicotinamide-beta-riboside + Orthophosphate <=> Nicotinamide + alpha-D-Ribose 1-phosphate (R02294, EC 2.4.2.1). Catalysed by purine-nucleoside phosphorylase: deoD.
- Nicotinamide-beta-riboside => Nicotinamide D-ribonucleotide. ATP + Nicotinamide-beta-riboside <=> ADP + Nicotinamide D-ribonucleotide (R02324, EC 2.7.1.22). Catalysed by HTH-type transcriptional regulator, transcriptional repressor of NAD biosynthesis genes: nadR.

Modules complete in this genome
- NAD biosynthesis, aspartate => quinolinate => NAD (M00115)
